Entner-Doudoroff pathway in Janthinobacterium violaceinigrum

Class: Carbohydrate metabolism. Proteins placed by automatic annotation (unreviewed entries).

Member: phosphogluconate dehydratase (EC 4.2.1.12). Genes: edd (GCN75_24510, A0A6I1HQI1)
  6-phospho-D-gluconate = 2-dehydro-3-deoxy-6-phospho-D-gluconate + H2O [RHEA:17277]
